One subsystem of 2605433.3 (emmamglass/ProbioticsAndWomensHealth), a genome-scale metabolic model of Sphingobacterium phlebotomi: 5 reactions and 32 genes.
The model file names no subsystems; reactions are grouped by the subsystem or pathway that their identifiers have in BiGG, VMH, KEGG or MetaCyc, so a group may be only a fragment of its pathway.
Gene identifiers with a prefix, such as rpd:RPD_1153, appear to be sequence matches in KEGG and can belong to other species.

reaction | equation | compartment | EC | gene rule | PMID
ATP:selenate adenylyltransferase | Selenate + ATP <=> PPi + Adenylylselenate | cytosol | 2.7.7.4 | rpd:RPD_1153 or dhd:Dhaf_4111 or lby:Lbys_1794 or kfl:Kfla_3323 or sphe:GFH32_09770 or dvn:HQ394_03370 or brk:CWS35_01960 | -
Selenocystathionine L-homocysteine-lyase (deaminating) | Selenocystathionine + H2O <=> Selenohomocysteine + NH3 + Pyruvate | cytosol | 4.4.1.8 | sphz:E3D81_15410 or chry:CEY12_01760 or fia:NA23_01565 | -
5-methyltetrahydropteroyltri-L-glutamate:L-selenohomocysteine Se-methyltransferase | 5-Methyltetrahydropteroyltri-L-glutamate + Selenohomocysteine <=> Selenomethionine + Tetrahydropteroyltri-L-glutamate | cytosol | 2.1.1.13, 2.1.1.14 | spsc:E2P86_01425 or vbh:CMV30_04885 or daa:AKL17_2636 | -
Hydrogen selenide:NADP+ oxidoreductase | Selenite + 3 NADPH + 4 H+ <=> Selenide + 3 H2O + 3 NADP | cytosol | 1.8.1.-, 1.8.1.9 | sphz:E3D81_00260 or emt:CPZ25_015905 or goq:ACH46_10195 or msal:DSM43276_02439 or spsc:E2P86_13715 or mdx:BTO20_18380 or gbr:Gbro_0798 or goc:CXX93_12790 or mab:MAB_2739c or sphe:GFH32_04700 or spsc:E2P86_04305 or gcr:GcLGCM259_1545 or tfa:BW733_11380 or mgi:Mflv_0987 or tsm:ASU32_13775 or elm:ELI_0642 or mhas:MHAS_02123 or mmin:MMIN_38450 or git:C6V83_10585 | -
methaneselenol:NADP+ oxidoreductase | Methylselenic acid + 2 NADPH + 3 H+ <=> Methaneselenol + 2 H2O + 2 NADP | cytosol | 1.8.1.9 | sphz:E3D81_00260 or emt:CPZ25_015905 or goq:ACH46_10195 or msal:DSM43276_02439 or spsc:E2P86_13715 or mdx:BTO20_18380 or gbr:Gbro_0798 or goc:CXX93_12790 or mab:MAB_2739c or sphe:GFH32_04700 or spsc:E2P86_04305 or gcr:GcLGCM259_1545 or tfa:BW733_11380 or mgi:Mflv_0987 or tsm:ASU32_13775 or elm:ELI_0642 or mhas:MHAS_02123 or mmin:MMIN_38450 or git:C6V83_10585 | -

Subsystem: Selenocompound metabolism